Organism: Marchantia polymorpha
Source: MapMan bin assignment (MapMan store resource 538)

Genes assigned to this bin (1):
- mapoly0129s0030

MapMan bin: Protein modification > phosphorylation > CMGC protein kinase superfamily > CDK protein kinase families > protein kinase (CDKE/CDK8)
Identifier: 18.4.3.1.5
Parent bin: Protein modification > phosphorylation > CMGC protein kinase superfamily > CDK protein kinase families
